A KEGG organism pathway
Organism: Thermodesulfobium acidiphilum (Prokaryotes > Bacteria > Thermodesulfobiota > Thermodesulfobium)
Genes are placed on KEGG's reference pathway by orthology. The organism may not use every step.
Only part of this genome's gene assignments is listed here.

Genes
  TDSAC_0759: isocitrate dehydrogenase [K00031; EC 1.1.1.42]
  TDSAC_0255: alanine-glyoxylate aminotransferase apoenzyme [K00830; EC 2.6.1.44, 2.6.1.45, 2.6.1.51]

The pathway described above: Peroxisome - Thermodesulfobium acidiphilum
KEGG pathway taci04146
Class: Cellular Processes > Transport and catabolism

Peroxisomes are essential organelles that play a key role in redox signalling and lipid homeostasis. They contribute to many crucial metabolic processes such as fatty acid oxidation, biosynthesis of ether lipids and free radical detoxification. The biogenesis of peroxisomes starts with the early peroxins PEX3, PEX16 and PEX19 and proceeds via several steps. The import of membrane proteins into peroxisomes needs PEX19 for recognition, targeting and insertion via docking at PEX3. Matrix proteins in the cytosol are recognized by peroxisomal targeting signals (PTS) and transported to the docking complex at the peroxisomal membrane. Peroxisomes' deficiencies lead to severe and often fatal inherited peroxisomal disorders (PD). PDs are usually classified in two groups. The first group is disorders of peroxisome biogenesis which include Zellweger syndrome, and the second group is single peroxisomal enzyme deficiencies.
